One subsystem of Gut microbiome atlas model msp_1172, a genome-scale metabolic model of unclassified Christensenellaceae-Catabacteriaceae (metagenomic species pangenome msp_1172): 3 reactions.
The model file names no subsystems; reactions are grouped by the subsystem or pathway that their identifiers have in BiGG, VMH, KEGG or MetaCyc, so a group may be only a fragment of its pathway.

reaction | equation | compartment | EC | gene rule | PMID
Tetrahydrofolate:L-glutamate gamma-ligase (ADP-forming) | ATP + L-Glutamate + Tetrahydrofolate => ADP + Phosphate + H+ + THF-L-glutamate | cytosol | 6.3.2.17 | - | -
7,8-dihydropteroate:L-glutamate ligase (ADP-forming) | ATP + L-Glutamate + Dihydropteroate => ADP + Phosphate + H+ + Dihydrofolate | cytosol | 6.3.2.12, 6.3.2.17 | - | -
2-Amino-4-hydroxy-6-(erythro-1,2,3-trihydroxypropyl) | 3 H2O + 7,8-Dihydroneopterin 3'-triphosphate => 3 Phosphate + 3 H+ + Dihydroneopterin | cytosol | 3.1.3.1 | - | -

Subsystem: Folate biosynthesis